IMP biosynthesis via de novo pathway in Brevibacterium casei S18

Class: Purine metabolism. Proteins placed by automatic annotation (unreviewed entries).

Sub-pathway: IMP from 5-formamido-1-(5-phospho-D-ribosyl)imidazole-4-carboxamide
Step 1 of 1: IMP cyclohydrolase (EC 3.5.4.10); phosphoribosylaminoimidazolecarboxamide formyltransferase (EC 2.1.2.3). Genes: purH (C272_00100, K9B5M8)
  IMP + H2O = 5-formamido-1-(5-phospho-D-ribosyl)imidazole-4-carboxamide [RHEA:18445]
  (6R)-10-formyltetrahydrofolate + 5-amino-1-(5-phospho-beta-D-ribosyl)imidazole-4-carboxamide = 5-formamido-1-(5-phospho-D-ribosyl)imidazole-4-carboxamide + (6S)-5,6,7,8-tetrahydrofolate [RHEA:22192]

Sub-pathway: N(1)-(5-phospho-D-ribosyl)glycinamide from 5-phospho-alpha-D-ribose 1-diphosphate
Step 1 of 2: amidophosphoribosyltransferase (EC 2.4.2.14). Genes: purF (C272_08307, K9AXC2)
  5-phospho-beta-D-ribosylamine + L-glutamate + diphosphate = 5-phospho-alpha-D-ribose 1-diphosphate + L-glutamine + H2O [RHEA:14905]

Sub-pathway: N(2)-formyl-N(1)-(5-phospho-D-ribosyl)glycinamide from N(1)-(5-phospho-D-ribosyl)glycinamide (10-formyl THF route)
Step 1 of 1: phosphoribosylglycinamide formyltransferase 1 (EC 2.1.2.2). Genes: purN (C272_00095, K9AP35)
  N(1)-(5-phospho-beta-D-ribosyl)glycinamide + (6R)-10-formyltetrahydrofolate = N(2)-formyl-N(1)-(5-phospho-beta-D-ribosyl)glycinamide + (6S)-5,6,7,8-tetrahydrofolate + H(+) [RHEA:15053]

Sub-pathway: 5-amino-1-(5-phospho-D-ribosyl)imidazole from N(2)-formyl-N(1)-(5-phospho-D-ribosyl)glycinamide
Step 1 of 2: phosphoribosylformylglycinamidine synthase (EC 6.3.5.3). Genes: purL (C272_13773, K9AEB0), purS (C272_08232, K9AXA3)
  N(2)-formyl-N(1)-(5-phospho-beta-D-ribosyl)glycinamide + L-glutamine + ATP + H2O = 2-formamido-N(1)-(5-O-phospho-beta-D-ribosyl)acetamidine + L-glutamate + ADP + phosphate + H(+) [RHEA:17129]
Step 1 of 2: phosphoribosylformylglycinamidine synthase (EC 6.3.5.3); glutaminase (EC 3.5.1.2). Genes: purQ (C272_08227, K9AMB1)
  N(2)-formyl-N(1)-(5-phospho-beta-D-ribosyl)glycinamide + L-glutamine + ATP + H2O = 2-formamido-N(1)-(5-O-phospho-beta-D-ribosyl)acetamidine + L-glutamate + ADP + phosphate + H(+) [RHEA:17129]
  L-glutamine + H2O = L-glutamate + NH4(+) [RHEA:15889]
Step 2 of 2: phosphoribosylformylglycinamidine cyclo-ligase (EC 6.3.3.1). Genes: purM (C272_08312, K9AIQ6)
  2-formamido-N(1)-(5-O-phospho-beta-D-ribosyl)acetamidine + ATP = 5-amino-1-(5-phospho-beta-D-ribosyl)imidazole + ADP + phosphate + H(+) [RHEA:23032]

Sub-pathway: 5-amino-1-(5-phospho-D-ribosyl)imidazole-4-carboxylate from 5-amino-1-(5-phospho-D-ribosyl)imidazole (N5-CAIR route)
Step 1 of 2: 5-(carboxyamino)imidazole ribonucleotide synthase (EC 6.3.4.18). Genes: purK (C272_00805, K9AT40)
  5-amino-1-(5-phospho-beta-D-ribosyl)imidazole + hydrogencarbonate + ATP = 5-carboxyamino-1-(5-phospho-D-ribosyl)imidazole + ADP + phosphate + 2 H(+) [RHEA:19317]
Step 2 of 2: 5-(carboxyamino)imidazole ribonucleotide mutase (EC 5.4.99.18). Genes: purE (C272_00810, K9B341)
  5-carboxyamino-1-(5-phospho-D-ribosyl)imidazole + H(+) = 5-amino-1-(5-phospho-D-ribosyl)imidazole-4-carboxylate [RHEA:13193]

Sub-pathway: 5-amino-1-(5-phospho-D-ribosyl)imidazole-4-carboxamide from 5-amino-1-(5-phospho-D-ribosyl)imidazole-4-carboxylate
Step 1 of 2: phosphoribosylaminoimidazolesuccinocarboxamide synthase (EC 6.3.2.6); phosphoribosylamine--glycine ligase (EC 6.3.4.13). Genes: purC (C272_08272, K9B089)
  5-amino-1-(5-phospho-D-ribosyl)imidazole-4-carboxylate + L-aspartate + ATP = (2S)-2-[5-amino-1-(5-phospho-beta-D-ribosyl)imidazole-4-carboxamido]succinate + ADP + phosphate + 2 H(+) [RHEA:22628]
  5-phospho-beta-D-ribosylamine + glycine + ATP = N(1)-(5-phospho-beta-D-ribosyl)glycinamide + ADP + phosphate + H(+) [RHEA:17453]

Sub-pathway: formate from 10-formyl-5,6,7,8-tetrahydrofolate
Step 1 of 1: formyltetrahydrofolate deformylase (EC 3.5.1.10). Genes: purU (C272_11598, K9AGY5), purU (C272_12422, K9AIY9)
  (6R)-10-formyltetrahydrofolate + H2O = (6S)-5,6,7,8-tetrahydrofolate + formate + H(+) [RHEA:19833]
